# RNA biosynthesis > RNA polymerase II-dependent transcription > transcription co-activation > MEDIATOR complex > tail module > component MED3/MED27

Organism: Triticum aestivum
Source: MapMan bin assignment (PLAZA 5.0)

Genes assigned to this bin (3):
- LOC123061030 (mediator of RNA polymerase II transcription subunit 27)
- LOC123069618 (mediator of RNA polymerase II transcription subunit 27)
- LOC123078103 (mediator of RNA polymerase II transcription subunit 27)

Identifier: 15.3.4.4.3.2
Parent bin: RNA biosynthesis > RNA polymerase II-dependent transcription > transcription co-activation > MEDIATOR complex > tail module
